Peptidoglycan biosynthesis in Moraxella caviae

Class: Cell wall biogenesis. Proteins placed by automatic annotation (unreviewed entries).

Member: D-alanine--D-alanine ligase (EC 6.3.2.4). Genes: ddl (B0181_09075, A0A1S9ZXF6)
  2 D-alanine + ATP = D-alanyl-D-alanine + ADP + phosphate + H(+) [RHEA:11224]
Member: UDP-N-acetylmuramate dehydrogenase (EC 1.3.1.98). Genes: murB (B0181_11360, A0A1S9ZU32)
  UDP-N-acetyl-alpha-D-muramate + NADP(+) = UDP-N-acetyl-3-O-(1-carboxyvinyl)-alpha-D-glucosamine + NADPH + H(+) [RHEA:12248]
Member: glutamate racemase (EC 5.1.1.3). Genes: murI (B0181_11180, A0A1S9ZVQ6)
  L-glutamate = D-glutamate [RHEA:12813]
Member: UDP-N-acetylmuramoyl-L-alanine--D-glutamate ligase (EC 6.3.2.9). Genes: murD (B0181_07355, A0A1T0A0J1)
  UDP-N-acetyl-alpha-D-muramoyl-L-alanine + D-glutamate + ATP = UDP-N-acetyl-alpha-D-muramoyl-L-alanyl-D-glutamate + ADP + phosphate + H(+) [RHEA:16429]
Member: UDP-N-acetylglucosamine 1-carboxyvinyltransferase (EC 2.5.1.7). Genes: murA (B0181_06325, A0A1T0A1M7)
  phosphoenolpyruvate + UDP-N-acetyl-alpha-D-glucosamine = UDP-N-acetyl-3-O-(1-carboxyvinyl)-alpha-D-glucosamine + phosphate [RHEA:18681]
Member: UDP-N-acetylmuramate--L-alanine ligase (EC 6.3.2.8). Genes: murC (B0181_09080, A0A1S9ZXB2)
  UDP-N-acetyl-alpha-D-muramate + L-alanine + ATP = UDP-N-acetyl-alpha-D-muramoyl-L-alanine + ADP + phosphate + H(+) [RHEA:23372]
Member: UDP-N-acetylmuramoyl-L-alanyl-D-glutamate--2,6-diaminopimelate ligase (EC 6.3.2.13). Genes: murE (B0181_06375, A0A1T0A269)
  UDP-N-acetyl-alpha-D-muramoyl-L-alanyl-D-glutamate + meso-2,6-diaminopimelate + ATP = UDP-N-acetyl-alpha-D-muramoyl-L-alanyl-gamma-D-glutamyl-meso-2,6-diaminopimelate + ADP + phosphate + H(+) [RHEA:23676]
Member: peptidoglycan glycosyltransferase (EC 2.4.99.28). Genes: B0181_08865 (A0A1S9ZXD3), mtgA (B0181_03565, A0A1T0A622), B0181_01210 (A0A1T0AAM7)
  [GlcNAc-(1->4)-Mur2Ac(oyl-L-Ala-gamma-D-Glu-L-Lys-D-Ala-D-Ala)](n)-di-trans,octa-cis-undecaprenyl diphosphate + beta-D-GlcNAc-(1->4)-Mur2Ac(oyl-L-Ala-gamma-D-Glu-L-Lys-D-Ala-D-Ala)-di-trans,octa-cis-undecaprenyl diphosphate = [GlcNAc-(1->4)-Mur2Ac(oyl-L-Ala-gamma-D-Glu-L-Lys-D-Ala-D-Ala)](n+1)-di-trans,octa-cis-undecaprenyl diphosphate + di-trans,octa-cis-undecaprenyl diphosphate + H(+) [RHEA:23708]
Member: UDP-N-acetylmuramoyl-tripeptide--D-alanyl-D-alanine ligase (EC 6.3.2.10). Genes: murF (B0181_06370, A0A1T0A1H2)
  D-alanyl-D-alanine + UDP-N-acetyl-alpha-D-muramoyl-L-alanyl-gamma-D-glutamyl-meso-2,6-diaminopimelate + ATP = UDP-N-acetyl-alpha-D-muramoyl-L-alanyl-gamma-D-glutamyl-meso-2,6-diaminopimeloyl-D-alanyl-D-alanine + ADP + phosphate + H(+) [RHEA:28374]
Member: phospho-N-acetylmuramoyl-pentapeptide-transferase (EC 2.7.8.13). Genes: mraY (B0181_06365, A0A1T0A1G1)
  UDP-N-acetyl-alpha-D-muramoyl-L-alanyl-gamma-D-glutamyl-meso-2,6-diaminopimeloyl-D-alanyl-D-alanine + di-trans,octa-cis-undecaprenyl phosphate = di-trans,octa-cis-undecaprenyl diphospho-N-acetyl-alpha-D-muramoyl-L-alanyl-D-glutamyl-meso-2,6-diaminopimeloyl-D-alanyl-D-alanine + UMP [RHEA:28386]
Member: undecaprenyldiphospho-muramoylpentapeptide beta-N-acetylglucosaminyltransferase (EC 2.4.1.227). Genes: murG (B0181_09085, A0A1S9ZYQ4)
  di-trans,octa-cis-undecaprenyl diphospho-N-acetyl-alpha-D-muramoyl-L-alanyl-D-glutamyl-meso-2,6-diaminopimeloyl-D-alanyl-D-alanine + UDP-N-acetyl-alpha-D-glucosamine = di-trans,octa-cis-undecaprenyl diphospho-[N-acetyl-alpha-D-glucosaminyl-(1->4)]-N-acetyl-alpha-D-muramoyl-L-alanyl-D-glutamyl-meso-2,6-diaminopimeloyl-D-alanyl-D-alanine + UDP + H(+) [RHEA:31227]
Other members. Genes: B0181_09665 (A0A1S9ZW83), murJ (B0181_01235, A0A1T0AAN6)
